# ANKRD52
Organism: Homo sapiens
Evidence: text mining, prediction, high-throughput screens or automatic expansion of pathway diagrams; not curated as such by hand
Identifier: Q8NB46
Protein name: Serine/threonine-protein phosphatase 6 regulatory ankyrin repeat subunit C

Text-mined or predicted regulation:
Transcription factors without a cited paper, each regulates transcription of ANKRD52: CTCF, E2F4, EGR1, ETS1 [PAZAR, DoRothEA confidence D]